5,6,7,8-tetrahydromethanopterin biosynthesis in Methanothermobacter marburgensis str. Marburg

Class: Cofactor biosynthesis. Proteins placed by automatic annotation (unreviewed entries).

Member: dihydroneopterin aldolase (EC 4.1.2.25). Genes: mptD (MTBMA_c14130, D9PXQ2)
  7,8-dihydroneopterin = 6-hydroxymethyl-7,8-dihydropterin + glycolaldehyde [RHEA:10540]
Member: 2-amino-4-hydroxy-6-hydroxymethyldihydropteridine diphosphokinase (EC 2.7.6.3). Genes: mptE (MTBMA_c01870, D9PU98)
  6-hydroxymethyl-7,8-dihydropterin + ATP = (7,8-dihydropterin-6-yl)methyl diphosphate + AMP + H(+) [RHEA:11412]
Member: GTP cyclohydrolase IV (EC 3.5.4.39). Genes: mptA (MTBMA_c15740, D9PY55)
  GTP + H2O = 7,8-dihydroneopterin 2',3'-cyclic phosphate + formate + diphosphate + H(+) [RHEA:25860]
Member: beta-ribofuranosylphenol 5'-phosphate synthase (EC 2.4.2.54). Genes: MTBMA_c12280 (D9PX68)
  5-phospho-alpha-D-ribose 1-diphosphate + 4-hydroxybenzoate + H(+) = 4-(beta-D-ribofuranosyl)phenol 5'-phosphate + CO2 + diphosphate [RHEA:48556]
